A KEGG organism pathway
Organism: Campylobacter californiensis (Prokaryotes > Bacteria > Campylobacterota > Campylobacter)
The steps and any description are KEGG's general ones. This genome's genes are matched to them by orthology.

[Reactions]
- Indole-3-acetaldehyde => Indole-3-acetate. Indole-3-acetaldehyde + NAD+ + H2O <=> Indole-3-acetate + NADH + H+ (R02678, EC 1.2.1.3). Catalysed by aldehyde dehydrogenase (NAD+): aldB (CCAL_0788).
- 3-Indoleacetonitrile => Indole-3-acetate. 3-Indoleacetonitrile + 2 H2O <=> Indole-3-acetate + Ammonia (R03093, EC 3.5.5.1). Catalysed by nitrilase: CCAL_0398.
- 5-Hydroxyindoleacetaldehyde => 5-Hydroxyindoleacetate. 5-Hydroxyindoleacetaldehyde + NAD+ + H2O <=> 5-Hydroxyindoleacetate + H+ + NADH (R04903, EC 1.2.1.3). Catalysed by aldehyde dehydrogenase (NAD+): aldB.

This pathway is Tryptophan metabolism - Campylobacter californiensis.
KEGG pathway ccaq00380
Class: Metabolism > Amino acid metabolism
